A KEGG organism pathway
Organism: Streptomyces caniscabiei (Prokaryotes > Bacteria > Actinomycetota > Streptomyces)
Genes are placed on KEGG's reference pathway by orthology. The organism may not use every step.

Reactions
- Pretetramid => 6-Methylpretetramide. S-Adenosyl-L-methionine + Pretetramid <=> S-Adenosyl-L-homocysteine + 6-Methylpretetramide (R09189, EC 2.1.1.-). Catalysed by C-methyltransferase: IHE65_21365.
- Octaketide bicyclic intermediate => (S)-Chiral alcohol. Octaketide bicyclic intermediate + NADPH + H+ <=> (S)-Chiral alcohol + NADP+ (R09306, EC 1.1.1.-). Catalysed by ketoreductase RED1: IHE65_44640.
- (S)-Chiral alcohol <=> (S)-Hemiketal (R09307). Catalysed by ketoreductase RED1: IHE65_44640.
- (S)-Hemiketal => (S)-DNPA. (S)-Hemiketal <=> (S)-DNPA + H2O (R09308, EC 4.2.1.-). Catalysed by ketoreductase RED1: IHE65_44640.
- 7,9,12-Octaketide intermediate 3 => Octaketide bicyclic intermediate. 7,9,12-Octaketide intermediate 3 <=> Octaketide bicyclic intermediate + H2O (R09305, EC 4.-.-.-). Catalysed by cyclase: IHE65_35900.

This pathway is Biosynthesis of type II polyketide products - Streptomyces caniscabiei.
KEGG pathway scae01057
Class: Metabolism > Metabolism of terpenoids and polyketides
